TRNA-queuosine biosynthesis in Marinobacter manganoxydans MnI7-9

Class: tRNA modification. Proteins placed by automatic annotation (unreviewed entries).

Member: preQ1 synthase (EC 1.7.1.13). Genes: queF (KYE_13825, G6YV70)
  7-aminomethyl-7-carbaguanine + 2 NADP(+) = 7-cyano-7-carbaguanine + 2 NADPH + 3 H(+) [RHEA:13409]
Member: tRNA-guanosine(34) preQ1 transglycosylase (EC 2.4.2.29). Genes: tgt (KYE_13905, G6YV86)
  7-aminomethyl-7-carbaguanine + guanosine(34) in tRNA = 7-aminomethyl-7-carbaguanosine(34) in tRNA + guanine [RHEA:24104]
Member: S-adenosylmethionine:tRNA ribosyltransferase-isomerase (EC 2.4.99.17). Genes: queA (KYE_13900, G6YV85)
  7-aminomethyl-7-carbaguanosine(34) in tRNA + S-adenosyl-L-methionine = epoxyqueuosine(34) in tRNA + adenine + L-methionine + 2 H(+) [RHEA:32155]
Member: epoxyqueuosine reductase (EC 1.17.99.6). Genes: queG (KYE_13460, G6YUK4)
  epoxyqueuosine(34) in tRNA + AH2 = queuosine(34) in tRNA + A + H2O [RHEA:32159]
